One subsystem of EMBL GEMs Luteimonas tolerans UM1, a genome-scale metabolic model of Luteimonas tolerans UM1: 5 reactions and 3 genes.
The model file names no subsystems; reactions are grouped by the subsystem or pathway that their identifiers have in BiGG, VMH, KEGG or MetaCyc, so a group may be only a fragment of its pathway.

1. Nicotinate-mononucleotide adenylyltransferase, EC 6.3.5.1
   ATP + Deamino-NAD+ + L-Glutamine + H2O -> AMP + L-Glutamate + H+ + NAD+ + Diphosphate  (cytosol)
   Genes: WP_076584643.1

2. Nicotinamide ribonucleotide phosphohydrolase, EC 3.1.3.5
   H2O + NMN -> Phosphate + N Ribosylnicotinamide C11H15N2O5  (cytosol)
   Genes: WP_076584639.1 or WP_076587775.1

3. Purine nucleoside phosphorylase, EC 2.4.2.1
   Phosphate + N Ribosylnicotinamide C11H15N2O5 <-> H+ + Nicotinamide + Alpha-D-Ribose 1-phosphate  (cytosol)

4. Nucleotide phosphatase, EC 2.4.2.1
   H+ + Nicotinate + Alpha-D-Ribose 1-phosphate -> Phosphate + Nicotinate D-ribonucleoside  (cytosol)

5. Nicotinate D-ribonucleotide synthase (ATP), EC 2.7.1.173
   ATP + Nicotinate D-ribonucleoside -> ADP + H+ + Nicotinate D-ribonucleotide  (cytosol)
   Genes: WP_076584639.1 or WP_076587775.1

Subsystem: NAD Metabolism